Klebsiella variicola 342

Carbohydrate-active enzymes of this genome, by CAZy family (locus or protein name [GenBank protein]).
Taxonomy ID: 507522
Lineage: cellular organisms; Bacteria; Pseudomonadati; Pseudomonadota; Gammaproteobacteria; Enterobacterales; Enterobacteriaceae; Klebsiella; Klebsiella pneumoniae complex; Klebsiella variicola
Glycoside Hydrolases (GH) in 72 proteins; GlycosylTransferases (GT) in 44 proteins; Polysaccharide Lyases (PL) in 1 proteins; Carbohydrate Esterases (CE) in 5 proteins; Carbohydrate-Binding Modules (CBM) in 13 proteins

GH1 (10): KPK_0768 (BglA) [ACI09754.1]; KPK_0865 [ACI11094.1]; KPK_1313 [ACI09051.1]; KPK_1053 [ACI10649.1]; KPK_1070 (AscB) [ACI10374.1]; KPK_2387 (PbgA) [ACI10265.1]; KPK_1591 (BglB) [ACI11791.1]; KPK_2587 [ACI11528.1]; KPK_3720 [ACI11639.1]; KPK_A0131 [ACI12102.1]
GH2 (2): KPK_2776 (LacZ) [ACI08231.1]; KPK_3086 [ACI10783.1]
GH3 (3): KPK_1599 (BglX) [ACI08617.1]; KPK_3452 (NagZ) [ACI07330.1]; KPK_A0120 [ACI12038.1]
GH4 (5): KPK_0015 (Aglb_1) [ACI08350.1]; KPK_3207 (ChbF) [ACI08546.1]; KPK_2684 (Aglb_2) [ACI08702.1]; KPK_0080 [ACI08819.1]; KPK_5162 [ACI10397.1]
GH5+CBM35 (1): KPK_1052 [ACI11517.1]
GH8 (2): endo-β-1,4-glucanase (CelG;KPK_0216) [ACI07560.1]; KPK_0224 (BcsZ) [ACI11355.1]
GH13 (5): KPK_0170 (MalS) [ACI07698.1]; KPK_A0108 (PalI) [ACI12079.1]; KPK_1862 (AmyA) [ACI10366.1]; KPK_5017 (TreC) [ACI08082.1]; KPK_2521 [ACI09232.1]
GH19 (1): KPK_1160 [ACI07976.1]
GH23 (6): KPK_1238 [ACI11683.1]; KPK_4128 [ACI07147.1]; KPK_5228 [ACI06636.1]; KPK_1989 (MltE) [ACI08685.1]; KPK_4767 [ACI09385.1]; KPK_0714 [ACI09621.1]
GH23+CBM50+CBM50 (1): KPK_4508 (MltD) [ACI11043.1]
GH24 (2): KPK_3373 [ACI07408.1]; KPK_4149 [ACI11338.1]
GH28 (1): KPK_1308 [ACI09370.1]
GH31 (2): KPK_0078 (YicI) [ACI11743.1]; KPK_3714 [ACI11568.1]
GH32 (2): KPK_0852 (CscA) [ACI09078.1]; KPK_4074 [ACI11823.1]
GH36 (1): KPK_5478 (RafA) [ACI08838.1]
GH37 (2): KPK_0238 [ACI09395.1]; KPK_1993 (TreA) [ACI11695.1]
GH42 (2): KPK_4249 (BgaB) [ACI10706.1]; KPK_5057 [ACI07063.1]
GH43 (1): KPK_4626 [ACI11777.1]
GH43+CBM91 (2): KPK_0598 [ACI09409.1]; KPK_4924 [ACI06688.1]
GH53 (1): KPK_4250 [ACI09710.1]
GH77 (1): KPK_0329 (MalQ) [ACI08964.1]
GH78 (1): KPK_2466 [ACI11213.1]
GH102 (1): KPK_0953 (MltA) [ACI10754.1]
GH103 (1): KPK_1090 [ACI06615.1]
GH104 (1): KPK_2846 [ACI07627.1]
GH105 (2): KPK_1895 [ACI09185.1]; KPK_1306 [ACI08510.1]
GH186 (2): KPK_3494 (MdoG) [ACI08380.1]; KPK_2405 [ACI10427.1]
GHnc (3): KPK_0171 (BaX) [ACI08340.1]; KPK_1785 [ACI11139.1]; KPK_3461 [ACI11087.1]
GT2 (9): KPK_0136 [ACI10069.1]; KPK_0222 (BcsA) [ACI07006.1]; KPK_5153 (PgaC) [ACI10823.1]; KPK_3493 (MdoH) [ACI08650.1]; KPK_0212 [ACI10207.1]; KPK_0267 (ArnC) [ACI11621.1]; KPK_3080 [ACI07112.1]; KPK_0123 [ACI08648.1]; KPK_0121 [ACI08683.1]
GT4 (5): KPK_0125 [ACI10520.1]; KPK_1681 [ACI11314.1]; KPK_0124 [ACI08053.1]; KPK_1682 [ACI07135.1]; KPK_1659 [ACI11745.1]
GT4+GT4 (1): KPK_1680 [ACI06729.1]
GT5 (1): KPK_0319 (GlgA) [ACI07338.1]
GT9 (5): KPK_0131 (RfaC) [ACI08579.1]; KPK_0132 (RfaF) [ACI06925.1]; KPK_0126 (RfaQ) [ACI09924.1]; KPK_0128 [ACI07827.1]; KPK_3302 [ACI10553.1]
GT19 (1): KPK_4538 (LpxB) [ACI11127.1]
GT20 (1): KPK_1892 (OtsA) [ACI10276.1]
GT26 (2): KPK_1663 [ACI08144.1]; KPK_5384 [ACI08177.1]
GT28 (1): KPK_4647 (MurG) [ACI11633.1]
GT30 (1): KPK_0122 (WaaA) [ACI06818.1]
GT35 (3): KPK_0320 (GlgP) [ACI07735.1]; KPK_0328 (MalP) [ACI06778.1]; KPK_3565 [ACI09597.1]
GT51 (4): KPK_1270 (PbpC) [ACI10830.1]; KPK_0504 (MtgA) [ACI10862.1]; KPK_0349 (MrcA) [ACI08291.1]; KPK_4569 [ACI09459.1]
GT56 (1): KPK_5386 (WecF) [ACI10389.1]
GT73 (1): KPK_0130 [ACI06572.1]
GT83 (1): KPK_0270 (ArnT) [ACI11547.1]
GT84+GH189+GH94 (1): KPK_4954 [ACI07176.1]
GT119 (2): KPK_4648 (FtsW) [ACI10712.1]; KPK_3907 (MrdB) [ACI09391.1]
GT120 (1): KPK_5385 (WzyE) [ACI08512.1]
GT121 (1): KPK_0129 (WaaL) [ACI07015.1]
GTnc (2): KPK_1661 [ACI10362.1]; KPK_1662 [ACI08915.1]
PL22 (1): KPK_0846 (OgL) [ACI10889.1]
CE4 (1): KPK_2572 [ACI07254.1]
CE4+GH153 (1): KPK_5152 (PgaB) [ACI10509.1]
CE8 (1): KPK_3782 [ACI11411.1]
CE9 (1): KPK_3875 (NagA) [ACI06659.1]
CE11 (1): KPK_4641 (LpxC) [ACI07789.1]
CBM4+GH9 (1): KPK_A0121 (CelK) [ACI12123.1]
CBM34+GH13 (1): KPK_4341 (MalZ) [ACI09954.1]
CBM41+CBM48+GH13 (1): KPK_4573 (PulA) [ACI10956.1]
CBM48+GH13 (2): KPK_0316 (GlgB) [ACI09992.1]; KPK_0317 (GlgX) [ACI08191.1]
CBM50 (3): KPK_1913 [ACI08825.1]; KPK_1019 (NlpD) [ACI10920.1]; KPK_0782 [ACI11824.1]